Pathway: Phosphonate and phosphinate metabolism - Chelatococcus sp. CO-6
KEGG pathway chel00440
Organism: Chelatococcus sp. CO-6 (Prokaryotes > Bacteria > Alphaproteobacteria > Chelatococcus)
Derived from the reference map by orthology, which does not show that the pathway is active here.
Class: Metabolism > Metabolism of other amino acids

[Reactions]
Methylphosphonate => alpha-D-Ribose 1-methylphosphonate 5-triphosphate. ATP + Methylphosphonate <=> alpha-D-Ribose 1-methylphosphonate 5-triphosphate + Adenine (R10185, EC 2.7.8.37). Catalysed by alpha-D-ribose 1-methylphosphonate 5-triphosphate synthase subunit PhnL: AL346_20180; alpha-D-ribose 1-methylphosphonate 5-triphosphate synthase subunit PhnI: AL346_20195; alpha-D-ribose 1-methylphosphonate 5-triphosphate synthase subunit PhnH: AL346_20200; alpha-D-ribose 1-methylphosphonate 5-triphosphate synthase subunit PhnG: AL346_20205.
alpha-D-Ribose 1-methylphosphonate 5-triphosphate => alpha-D-Ribose 1-methylphosphonate 5-phosphate. alpha-D-Ribose 1-methylphosphonate 5-triphosphate + H2O <=> alpha-D-Ribose 1-methylphosphonate 5-phosphate + Diphosphate (R10186, EC 3.6.1.63). Catalysed by alpha-D-ribose 1-methylphosphonate 5-triphosphate diphosphatase: AL346_20175.
alpha-D-Ribose 1,2-cyclic phosphate 5-phosphate => D-Ribose 1,5-bisphosphate. alpha-D-Ribose 1,2-cyclic phosphate 5-phosphate + H2O <=> D-Ribose 1,5-bisphosphate (R10205, EC 3.1.4.55). Catalysed by phosphoribosyl 1,2-cyclic phosphate phosphodiesterase: AL346_18495.

[Other genes on the map]
AL346_10075: hypothetical protein
